Lipoprotein biosynthesis (signal peptide cleavage) in Kibdelosporangium aridum

Class: Protein modification. Proteins placed by automatic annotation (unreviewed entries).

Other members. Genes: lspA (SAMN05661093_01582, A0A1Y5X640), lspA (SAMN05661093_04644, A0A1Y5XRZ5)
